L-histidine degradation into L-glutamate in Eurystomus gularis

Class: Amino-acid degradation. Proteins placed by automatic annotation (unreviewed entries).

Sub-pathway: N-formimidoyl-L-glutamate from L-histidine
Step 3 of 3: imidazolonepropionase (EC 3.5.2.7). Genes: Amdhd1 (EURGUL_R06601, A0A7L4DIS4)
  4-imidazolone-5-propanoate + H2O = N-formimidoyl-L-glutamate [RHEA:23660]

Not placed at a step:
Other members. Genes: Ftcd (EURGUL_R11355, A0A7L4CYT9)
